Organism: Humulus lupulus var. lupulus

Inferred computationally, by protein orthology, from the curated rice pathway; names of forms and residue numbers follow that pathway's proteins.

Steps:

Step 1: Expression of ARF3
Outputs: HUMLU_pri_001036F.g19.t2
Compartment: nucleoplasm

Members (1): HUMLU_pri_001036F.g19.t2

These steps make up the pathway: Lateral root emergence
Plant Reactome R-HLP-9675304; GO: lateral root development (GO:0048527)

Parent pathway: Lateral root development